Organism: Domibacillus aminovorans. Proteins placed by automatic annotation (unreviewed entries).

Sub-pathway: heme O from protoheme
Step 1 of 1: heme o synthase (EC 2.5.1.141). Genes: ctaB (AWH49_01625, A0A177L977)
  heme b + (2E,6E)-farnesyl diphosphate + H2O = Fe(II)-heme o + diphosphate [RHEA:28070]

Pathway: heme O biosynthesis (porphyrin-containing compound metabolism) in Domibacillus aminovorans.
